CMP-3-deoxy-D-manno-octulosonate biosynthesis in Salinarimonas soli

Class: Nucleotide-sugar biosynthesis. Proteins placed by automatic annotation (unreviewed entries).

Sub-pathway: CMP-3-deoxy-D-manno-octulosonate from 3-deoxy-D-manno-octulosonate and CTP
Step 1 of 1: 3-deoxy-manno-octulosonate cytidylyltransferase (EC 2.7.7.38). Genes: kdsB (F0L46_25205, A0A5B2V006)
  3-deoxy-alpha-D-manno-oct-2-ulosonate + CTP = CMP-3-deoxy-beta-D-manno-octulosonate + diphosphate [RHEA:23448]
